Gut microbiome atlas model msp_1596: Ascorbate and aldarate metabolism
Organism: unclassified Libanicoccus (metagenomic species pangenome msp_1596)
3 reactions.
The model file names no subsystems; reactions are grouped by the subsystem or pathway that their identifiers have in BiGG, VMH, KEGG or MetaCyc, so a group may be only a fragment of its pathway.

1. D-Glucuronolactone:NAD+ oxidoreductase (rxn02122), EC 1.2.1.3
   2 H2O + NAD + Glucurone => NADH + 3 H+ + D-Glucarate  (cytosol)

2. rxn07486, EC 2.7.1.69
   L-Ascorbate + H+ + Protein N-pros-phosphohistidine => Protein histidine + L-Ascorbate 6-phosphate  (cytosol)

3. rxn07489, EC 3.1.3.-
   H2O + L-Galactose 1-phosphate => Phosphate + H+ + L-Galactose  (cytosol)